Paenibacillus sp. URB8-2
========================

Carbohydrate-active enzymes of this genome, by CAZy family (locus or protein name [GenBank protein]).
Taxonomy ID: 2741301
Lineage: cellular organisms; Bacteria; Bacillati; Bacillota; Bacilli; Caryophanales; Paenibacillaceae; Paenibacillus; unclassified Paenibacillus
Glycoside Hydrolases (GH) in 89 proteins; GlycosylTransferases (GT) in 79 proteins; Polysaccharide Lyases (PL) in 3 proteins; Carbohydrate Esterases (CE) in 10 proteins; Carbohydrate-Binding Modules (CBM) in 29 proteins

GH1
  PUR_43330 [BCG60908.1]
  PUR_17550 [BCG58330.1]
GH2
  PUR_05680 [BCG57143.1]
  PUR_43730 [BCG60948.1]
  PUR_43780 [BCG60953.1]
  PUR_16720 [BCG58247.1]
GH3
  PUR_16580 [BCG58233.1]
GH4
  PUR_14690 [BCG58044.1]
  PUR_40480 (Glva1) (fragment) [BCG60623.1]
  PUR_17090 (fragment) [BCG58284.1]
  PUR_26680 (MelA) [BCG59243.1]
  PUR_17120 (fragment) [BCG58287.1]
GH13
  PUR_13220 (Mall_2) [BCG57897.1]
  PUR_14330 [BCG58008.1]
  PUR_04920 (Mall_1) [BCG57067.1]
  PUR_11420 [BCG57717.1]
  PUR_05110 [BCG57086.1]
  PUR_44110 [BCG60986.1]
  PUR_49240 (AmY) [BCG61499.1]
  PUR_37950 [BCG60370.1]
  PUR_49570 (GtfA) [BCG61532.1]
  PUR_40210 (Mall_3) [BCG60596.1]
  PUR_24760 (DexB) [BCG59051.1]
  PUR_20050 [BCG58580.1]
  PUR_22400 (TreC) [BCG58815.1]
GH13+CBM41
  PUR_17730 [BCG58348.1]
GH18
  PUR_44180 [BCG60993.1]
  PUR_20660 [BCG58641.1]
GH20
  PUR_10140 [BCG57589.1]
GH23
  PUR_36970 [BCG60272.1]
  PUR_19360 [BCG58511.1]
GH25
  PUR_29600 [BCG59535.1]
GH26
  PUR_10320 [BCG57607.1]
  PUR_10330 [BCG57608.1]
GH27
  PUR_16640 [BCG58239.1]
GH27+CBM61+CBM61+GH27+CBM35+CBM61+GH31
  PUR_41750 [BCG60750.1]
GH31
  PUR_09480 [BCG57523.1]
  PUR_05990 [BCG57174.1]
  PUR_05980 [BCG57173.1]
  PUR_48840 [BCG61459.1]
  PUR_44090 [BCG60984.1]
  PUR_25010 [BCG59076.1]
GH32
  PUR_09550 [BCG57530.1]
  PUR_11540 [BCG57729.1]
  PUR_09560 [BCG57531.1]
  PUR_11550 [BCG57730.1]
  PUR_05310 [BCG57106.1]
  PUR_04280 [BCG57003.1]
  PUR_37480 (ScrB) [BCG60323.1]
  PUR_43260 [BCG60901.1]
  PUR_49050 (fragment) [BCG61480.1]
  PUR_49070 (fragment) [BCG61482.1]
  PUR_31960 (LevB) [BCG59771.1]
  PUR_20760 [BCG58651.1]
GH32+CBM66+CBM66+CBM38+GH32+CBM66+CBM38
  PUR_43840 [BCG60959.1]
GH36
  PUR_07890 [BCG57364.1]
  PUR_16470 [BCG58222.1]
GH42
  PUR_09530 [BCG57528.1]
  PUR_06200 [BCG57195.1]
GH43
  PUR_16270 [BCG58202.1]
GH51
  PUR_05690 [BCG57144.1]
  PUR_14970 (Abf2_1) [BCG58072.1]
  PUR_16260 (Abf2_2) [BCG58201.1]
  PUR_16210 (AbfA) [BCG58196.1]
GH65
  PUR_06140 [BCG57189.1]
  PUR_18420 [BCG58417.1]
GH66
  PUR_44070 [BCG60982.1]
  PUR_23250 [BCG58900.1]
GH66+CBM35+CBM35+CBM35+CBM35+CBM35+CBM35
  PUR_11440 [BCG57719.1]
GH68
  PUR_31980 (Sacb_2) [BCG59773.1]
  PUR_31970 (Sacb_1) [BCG59772.1]
GH97
  PUR_50000 (AglA) [BCG61575.1]
GH136+CBM66
  PUR_14830 [BCG58058.1]
GH146
  PUR_14930 [BCG58068.1]
GH161
  PUR_45210 [BCG61096.1]
GH171
  PUR_16570 (YbbC) [BCG58232.1]
GH172
  PUR_43270 [BCG60902.1]
  PUR_08100 [BCG57385.1]
GHnc
  PUR_08610 [BCG57436.1]
  PUR_15850 [BCG58160.1]
GT2
  PUR_10220 [BCG57597.1]
  PUR_06850 (Ykcc_2) [BCG57260.1]
  PUR_05660 (Ykcc_1) [BCG57141.1]
  PUR_08470 [BCG57422.1]
  PUR_08620 (YcbI) [BCG57437.1]
  PUR_03130 [BCG56888.1]
  PUR_02290 [BCG56804.1]
  PUR_08450 [BCG57420.1]
  PUR_13610 [BCG57936.1]
  PUR_08560 [BCG57431.1]
  PUR_46730 [BCG61248.1]
  PUR_39760 [BCG60551.1]
  PUR_46850 [BCG61260.1]
  PUR_46820 [BCG61257.1]
  PUR_39730 [BCG60548.1]
  PUR_39720 [BCG60547.1]
  PUR_37980 [BCG60373.1]
  PUR_41130 (fragment) [BCG60688.1]
  PUR_40830 [BCG60658.1]
  PUR_41150 [BCG60690.1]
  PUR_39740 [BCG60549.1]
  PUR_39750 [BCG60550.1]
  PUR_41140 [BCG60689.1]
  PUR_40640 [BCG60639.1]
  PUR_46770 [BCG61252.1]
  PUR_37630 [BCG60338.1]
  PUR_20560 [BCG58631.1]
  PUR_19000 [BCG58475.1]
  PUR_25190 (fragment) [BCG59094.1]
  PUR_20540 [BCG58629.1]
  PUR_15740 [BCG58149.1]
GT4
  PUR_08590 [BCG57434.1]
  PUR_08460 (EpsF) [BCG57421.1]
  PUR_08550 [BCG57430.1]
  PUR_08440 (EpsD) [BCG57419.1]
  PUR_10280 [BCG57603.1]
  PUR_02280 [BCG56803.1]
  PUR_03110 (CotsA) [BCG56886.1]
  PUR_08580 [BCG57433.1]
  PUR_10270 [BCG57602.1]
  PUR_10290 [BCG57604.1]
  PUR_40820 [BCG60657.1]
  PUR_46890 [BCG61264.1]
  PUR_40690 [BCG60644.1]
  PUR_15710 [BCG58146.1]
  PUR_15730 [BCG58148.1]
  PUR_21570 [BCG58732.1]
  PUR_19990 [BCG58574.1]
  PUR_20550 [BCG58630.1]
  PUR_20160 [BCG58591.1]
  PUR_33140 [BCG59889.1]
GT5
  PUR_29150 (GlgA) [BCG59490.1]
GT8
  PUR_11840 [BCG57759.1]
  PUR_19920 [BCG58567.1]
GT26
  PUR_10240 (TagA) [BCG57599.1]
  PUR_47910 [BCG61366.1]
GT28
  PUR_10610 [BCG57636.1]
  PUR_34220 (Murg2) (fragment) [BCG59997.1]
  PUR_36620 (MurG) [BCG60237.1]
  PUR_26750 (Ugtp_1) [BCG59250.1]
  PUR_27500 (Ugtp_2) [BCG59325.1]
GT32
  PUR_08490 [BCG57424.1]
GT35
  PUR_06300 (GlgP) [BCG57205.1]
  PUR_09300 [BCG57505.1]
GT51
  PUR_01020 [BCG56677.1]
  PUR_23660 [BCG58941.1]
  PUR_29690 (PbpF) [BCG59544.1]
GT119
  PUR_36630 (SpovE) [BCG60238.1]
  PUR_48250 [BCG61400.1]
  PUR_23760 [BCG58951.1]
GT121
  PUR_10230 [BCG57598.1]
GT122
  PUR_08480 (EpsG) [BCG57423.1]
GTnc
  PUR_36120 [BCG60187.1]
  PUR_40580 [BCG60633.1]
  PUR_36110 (fragment) [BCG60186.1]
  PUR_40570 [BCG60632.1]
  PUR_40760 [BCG60651.1]
  PUR_40750 [BCG60650.1]
PL15
  PUR_37740 [BCG60349.1]
PL17
  PUR_37750 [BCG60350.1]
CE4
  PUR_06750 [BCG57250.1]
  PUR_09840 [BCG57559.1]
  PUR_33730 [BCG59948.1]
  PUR_45850 (PdaB) [BCG61160.1]
  PUR_30570 (YlxY) [BCG59632.1]
  PUR_29060 [BCG59481.1]
  PUR_17540 [BCG58329.1]
  PUR_18840 [BCG58459.1]
CE9
  PUR_40620 (NagA) [BCG60637.1]
CE14
  PUR_33150 (Bshb1) [BCG59890.1]
CBM9
  PUR_16770 [BCG58252.1]
CBM32
  PUR_10340 [BCG57609.1]
CBM32+PL44
  PUR_37820 [BCG60357.1]
CBM34+GH13
  PUR_18450 [BCG58420.1]
  PUR_29140 [BCG59489.1]
CBM34+GH13+CBM20
  PUR_34300 [BCG60005.1]
CBM35
  PUR_43360 [BCG60911.1]
CBM48+GH13
  PUR_03160 [BCG56891.1]
  PUR_29160 [BCG59491.1]
CBM50
  PUR_50950 [BCG61670.1]
  PUR_29070 [BCG59482.1]
CBM50+CBM50
  PUR_39120 [BCG60487.1]
  PUR_20990 [BCG58674.1]
CBM50+CBM50+CBM50
  PUR_45550 [BCG61130.1]
CBM54
  PUR_09350 [BCG57510.1]
CBM54+GH43
  PUR_15880 [BCG58163.1]
CBM66
  PUR_14610 [BCG58036.1]
CBM66+CBM66+CBM66+CBM66+GH32+CBM66+CBM13
  PUR_09570 [BCG57532.1]
CBM66+CBM66+CBM66+GH32+CBM66
  PUR_20790 [BCG58654.1]
CBMnc+GT39
  PUR_06840 [BCG57259.1]